Organism: Methanothrix thermoacetophila PT. Proteins placed by automatic annotation (unreviewed entries).

Other members. Genes: Mthe_1164 (A0B8C2), Mthe_1498 (A0B996), Mthe_1548 (A0B9E5)

Pathway: protein glycosylation (protein modification) in Methanothrix thermoacetophila PT.
